SLC4A9: predicted functional interactions
Reactome functional interaction network. Organism: Homo sapiens.

- SLC4A9 has a predicted functional interaction (classifier score) with SLC4A1 (0.89), SLC4A2 (0.89), SLC4A3 (0.89), SLC4A5 (0.95).